Fuerstiella marisgermanici NH11

Carbohydrate-active enzymes of this genome, by CAZy family (locus or protein name [GenBank protein]).
Taxonomy ID: 1891926
Lineage: cellular organisms; Bacteria; Pseudomonadati; PVC group; Planctomycetota; Planctomycetia; Planctomycetales; Planctomycetaceae; Fuerstiella
Glycoside Hydrolases (GH) in 40 proteins; GlycosylTransferases (GT) in 61 proteins; Polysaccharide Lyases (PL) in 6 proteins; Carbohydrate Esterases (CE) in 17 proteins; Carbohydrate-Binding Modules (CBM) in 11 proteins

GH2
  Fuma_00781 (CbgA) [APZ91195.1]
GH5
  Fuma_05823 (Ugpq_2) [APZ96155.1]
GH10
  Fuma_02997 (XynA) (fragment) [APZ93380.1]
  Fuma_04643 (XynC) [APZ94991.1]
GH13
  Fuma_02132 (NplT) [APZ92521.1]
  Fuma_02600 [APZ92988.1]
  Fuma_03287 (AmS) [APZ93669.1]
GH16
  Fuma_00104 (Cgka_1) (fragment) [APZ90525.1]
GH26
  Fuma_06079 (CelH) [APZ96410.1]
GH33
  Fuma_06499 (Neda_3) [APZ96825.1]
  neuraminidase [APZ92416.1]
  Fuma_01025 (Neda_1) [APZ91437.1]
  neuraminidase [APZ91984.1]
  Fuma_05226 (Neda_2) [APZ95567.1]
  neuraminidase [APZ92631.1]
GH43+PL22+CE12
  Fuma_02988 (Abn-tS) (fragment) [APZ93371.1]
GH57
  Fuma_04017 (AmyA) [APZ94385.1]
GH77
  Fuma_03217 (MalQ) [APZ93599.1]
GH130
  Fuma_03877 [APZ94252.1]
  Fuma_03875 [APZ94250.1]
GH148
  Fuma_02509 [APZ92897.1]
GH171
  Fuma_01673 [APZ92069.1]
  Fuma_01655 [APZ92051.1]
GH177
  Fuma_03596 [APZ93978.1]
  Fuma_03667 (Iolg_14) [APZ94046.1]
  Fuma_03941 (IdhA) [APZ94315.1]
  Fuma_00554 (Iolg_4) [APZ90970.1]
GHnc
  Fuma_06711 [APZ97033.1]
  Fuma_06200 [APZ96531.1]
  Fuma_04941 [APZ95285.1]
  Fuma_06234 [APZ96565.1]
  Fuma_06543 [APZ96869.1]
  Fuma_02623 [APZ93010.1]
  Fuma_06193 [APZ96524.1]
  Fuma_03111 [APZ93493.1]
GT2
  Fuma_01667 (Arnc_4) [APZ92063.1]
  Fuma_06080 (BcsA) [APZ96411.1]
  Fuma_03891 (Arnc_5) [APZ94266.1]
  Fuma_05069 (IcaA) [APZ95411.1]
  Fuma_00380 (Arnc_2) [APZ90796.1]
  Fuma_00725 (Pgac_1) [APZ91139.1]
  Fuma_00208 (Arnc_1) [APZ90627.1]
  Fuma_05593 (Epsh_2) [APZ95930.1]
  Fuma_03130 (Epsh_1) [APZ93512.1]
  Fuma_00660 (Arnc_3) [APZ91074.1]
  Fuma_03385 (Pgac_2) [APZ93767.1]
  Fuma_05399 (Arnc_8) [APZ95737.1]
  Fuma_06141 (Arnc_9) [APZ96472.1]
  Fuma_04755 (CsbB) [APZ95101.1]
  Fuma_05217 (Arnc_7) [APZ95558.1]
  Fuma_05579 (PglI) [APZ95916.1]
  Fuma_05155 (Arnc_6) [APZ95497.1]
  Fuma_06066 (KfoC) [APZ96397.1]
  Fuma_02811 (EpsJ) [APZ93194.1]
  Fuma_05125 [APZ95467.1]
GT4
  Fuma_06589 (Msha_3) [APZ96915.1]
  Fuma_03286 (Mfpsa_2) [APZ93668.1]
  Fuma_05124 [APZ95466.1]
  Fuma_05122 (Pgla_1) [APZ95464.1]
  Fuma_03872 (PimA) [APZ94247.1]
  Fuma_03324 (Epsd_1) [APZ93706.1]
  Fuma_05120 (Kane_3) [APZ95462.1]
  Fuma_01265 (Msha_1) [APZ91674.1]
  Fuma_00501 (PglH) [APZ90917.1]
  Fuma_05031 (Kane_2) [APZ95373.1]
  Fuma_05585 (Kane_4) [APZ95922.1]
  Fuma_04448 (PimB) [APZ94809.1]
  Fuma_00947 [APZ91359.1]
  Fuma_00777 [APZ91191.1]
  Fuma_05584 (Pgla_2) [APZ95921.1]
  Fuma_03876 [APZ94251.1]
  Fuma_06732 (PglJ) [APZ97054.1]
  Fuma_05583 [APZ95920.1]
  Fuma_04944 (Msha_2) [APZ95288.1]
  Fuma_03326 (Kane_1) [APZ93708.1]
  Fuma_04635 (MgtA) [APZ94983.1]
  Fuma_03659 (Epsd_2) [APZ94038.1]
  Fuma_05586 [APZ95923.1]
  Fuma_03823 (KanF) (fragment) [APZ94199.1]
  Fuma_00160 (Mfpsa_1) [APZ90580.1]
GT5
  Fuma_03436 (GlgA) [APZ93818.1]
GT19
  Fuma_02175 (LpxB) [APZ92564.1]
GT28
  Fuma_00971 (MurG) [APZ91383.1]
GT30
  Fuma_01962 (WaaA) [APZ92352.1]
GT35
  Fuma_03218 (MalP) [APZ93600.1]
GT41
  Fuma_02171 [APZ92560.1]
  Fuma_03294 [APZ93676.1]
GT81
  Fuma_02599 (GpgS) [APZ92987.1]
GT83
  Fuma_00661 (ArnT) [APZ91075.1]
GT119
  Fuma_01581 (Ftsw_2) [APZ91980.1]
  Fuma_01311 (Ftsw_1) [APZ91720.1]
GT121
  Fuma_00778 [APZ91192.1]
GTnc
  Fuma_05602 [APZ95939.1]
  Fuma_03325 (TuaH) [APZ93707.1]
  Fuma_02223 [APZ92612.1]
  Fuma_05422 [APZ95760.1]
PL1
  Fuma_03880 [APZ94255.1]
PL6
  Fuma_04814 (CslB) [APZ95159.1]
PL10
  Fuma_03569 [APZ93951.1]
  Fuma_03912 [APZ94286.1]
PLnc
  Fuma_01708 [APZ92104.1]
CE7
  Fuma_05337 (Axe7A) [APZ95678.1]
CE9
  Fuma_01675 (Naga_2) [APZ92071.1]
CE11
  Fuma_02099 (LpxC) [APZ92488.1]
CE12
  Fuma_06239 (RhgT) [APZ96569.1]
CE14
  Fuma_02159 (Galb_1) [APZ92548.1]
  Fuma_06631 [APZ96955.1]
CE15
  Fuma_01280 [APZ91689.1]
CE15+GH10
  Fuma_02998 (XynB) [APZ93381.1]
CE19
  Fuma_01727 [APZ92122.1]
  Fuma_05756 [APZ96088.1]
CE20
  Fuma_04116 [APZ94484.1]
CEnc
  Fuma_02995 (XynZ) [APZ93378.1]
  Fuma_04554 (Axe1-6A) [APZ94903.1]
  Fuma_05413 [APZ95751.1]
  Fuma_05556 [APZ95893.1]
  Fuma_02032 [APZ92421.1]
CBM32
  Fuma_05501 (Atsa_39) [APZ95839.1]
CBM38
  Fuma_02524 [APZ92912.1]
CBM38+GH32
  Fuma_06415 (SacC) [APZ96742.1]
CBM47
  Fuma_00882 [APZ91294.1]
CBM48+GH13
  Fuma_04698 (GlgX) [APZ95046.1]
  Fuma_06211 (Glgb_1) [APZ96542.1]
  Fuma_06457 (Glgb_2) [APZ96783.1]
CBM50
  Fuma_06698 [APZ97020.1]
CBMnc
  Fuma_01873 [APZ92263.1]
  Fuma_02387 [APZ92775.1]
  Fuma_01476 [APZ91880.1]